Phenylalanine, tyrosine and tryptophan biosynthesis in unclassified Ruminococcaceae (metagenomic species pangenome msp_0678)
Subsystem of Gut microbiome atlas model msp_0678, a genome-scale metabolic model of unclassified Ruminococcaceae (metagenomic species pangenome msp_0678). It holds 13 reactions.
The model file names no subsystems; reactions are grouped by the subsystem or pathway that their identifiers have in BiGG, VMH, KEGG or MetaCyc, so a group may be only a fragment of its pathway.

1. L-Serine hydro-lyase (adding indoleglycerol-phosphate), EC 4.2.1.20
   L-Serine + indol → H2O + L-Tryptophan  (cytosol)

2. L-Arogenate hydro-lyase (decarboxylating), EC 4.2.1.51, 4.2.1.91
   H+ + Pretyrosine → H2O + CO2 + L-Phenylalanine  (cytosol)

3. Phosphoenolpyruvate:D-erythrose-4-phosphate, EC 2.5.1.54, 4.1.2.15
   H2O + Phosphoenolpyruvate + D-Erythrose4-phosphate → Phosphate + H+ + DAHP  (cytosol)

4. 2-Dehydro-3-deoxy-D-arabino-heptonate 7-phosphate phosphate-lyase, EC 4.2.3.4, 4.6.1.3
   DAHP → Phosphate + H+ + 5-Dehydroquinate  (cytosol)

5. 3-Dehydroquinate hydro-lyase, EC 4.2.1.10
   5-Dehydroquinate → H2O + 3-Dehydroshikimate  (cytosol)

6. Shikimate:NADP+ 5-oxidoreductase, EC 1.1.1.25, 1.1.1.282
   NADP + Shikimate ⇌ NADPH + H+ + 3-Dehydroshikimate  (cytosol)

7. (1S,2R)-1-C-(indol-3-yl)glycerol 3-phosphate, EC 4.1.2.8, 4.2.1.20
   Glyceraldehyde3-phosphate + indol → Indoleglycerol phosphate  (cytosol)

8. ATP:shikimate 3-phosphotransferase, EC 2.7.1.71
   ATP + Shikimate → ADP + 3-phosphoshikimate  (cytosol)

9. Phosphoenolpyruvate:3-phosphoshikimate, EC 2.5.1.19
   Phosphoenolpyruvate + 3-phosphoshikimate ⇌ Phosphate + H+ + 5-O--1-Carboxyvinyl-3-phosphoshikimate  (cytosol)

10. 5-O-(1-Carboxyvinyl)-3-phosphoshikimate phosphate-lyase, EC 4.2.3.5
   5-O--1-Carboxyvinyl-3-phosphoshikimate → Phosphate + H+ + Chorismate  (cytosol)

11. Chorismate pyruvatemutase, EC 5.4.99.5
   Chorismate → Prephenate  (cytosol)

12. Prephenate hydro-lyase (decarboxylating), EC 4.2.1.51, 4.2.1.91
   H+ + Prephenate → H2O + CO2 + Phenylpyruvate  (cytosol)

13. Prephenate:NAD+ oxidoreductase(decarboxylating), EC 1.3.1.12, 1.3.1.43, 1.3.1.52
   NAD + Prephenate → NADH + CO2 + p-hydroxyphenylpyruvate  (cytosol)